Ciclev10007882m.g targets
Citrus clementina, PlantRegMap

Method: promoter scan with the factor's binding motif, no further support

Genes with the motif in their promoter (322):
Ciclev10000009m.g, Ciclev10000136m.g, Ciclev10000198m.g, Ciclev10000201m.g, Ciclev10000205m.g, Ciclev10000241m.g, Ciclev10000515m.g, Ciclev10000618m.g, Ciclev10000725m.g, Ciclev10001083m.g, Ciclev10001181m.g, Ciclev10001187m.g, Ciclev10001326m.g, Ciclev10001364m.g, Ciclev10001599m.g, Ciclev10001753m.g, Ciclev10001788m.g, Ciclev10001859m.g, Ciclev10001991m.g, Ciclev10002227m.g, Ciclev10002409m.g, Ciclev10002629m.g, Ciclev10002815m.g, Ciclev10003069m.g, Ciclev10003164m.g,
Ciclev10003253m.g, Ciclev10003283m.g, Ciclev10003313m.g, Ciclev10003481m.g, Ciclev10003505m.g, Ciclev10003634m.g, Ciclev10003641m.g, Ciclev10003686m.g, Ciclev10003730m.g, Ciclev10003895m.g, Ciclev10003917m.g, Ciclev10003924m.g, Ciclev10003979m.g, Ciclev10004011m.g, Ciclev10004049m.g, Ciclev10004203m.g, Ciclev10004230m.g, Ciclev10004353m.g, Ciclev10004418m.g, Ciclev10004480m.g, Ciclev10004561m.g, Ciclev10004569m.g, Ciclev10004576m.g, Ciclev10004694m.g, Ciclev10004983m.g,
Ciclev10005028m.g, Ciclev10005095m.g, Ciclev10005168m.g, Ciclev10005259m.g, Ciclev10005668m.g, Ciclev10005858m.g, Ciclev10006074m.g, Ciclev10006223m.g, Ciclev10006333m.g, Ciclev10006505m.g, Ciclev10006524m.g, Ciclev10006675m.g, Ciclev10006749m.g, Ciclev10006854m.g, Ciclev10006904m.g, Ciclev10007116m.g, Ciclev10007181m.g, Ciclev10007202m.g, Ciclev10007294m.g, Ciclev10007465m.g, Ciclev10007471m.g, Ciclev10007594m.g, Ciclev10007597m.g, Ciclev10007687m.g, Ciclev10007703m.g,
Ciclev10007734m.g, Ciclev10007850m.g, Ciclev10008002m.g, Ciclev10008327m.g, Ciclev10008336m.g, Ciclev10008372m.g, Ciclev10008448m.g, Ciclev10008481m.g, Ciclev10008646m.g, Ciclev10008761m.g, Ciclev10008786m.g, Ciclev10008790m.g, Ciclev10008814m.g, Ciclev10009180m.g, Ciclev10009208m.g, Ciclev10009212m.g, Ciclev10009334m.g, Ciclev10009534m.g, Ciclev10009652m.g, Ciclev10009699m.g, Ciclev10009727m.g, Ciclev10009761m.g, Ciclev10009887m.g, Ciclev10009897m.g, Ciclev10009916m.g,
Ciclev10010251m.g, Ciclev10010299m.g, Ciclev10010376m.g, Ciclev10010391m.g, Ciclev10010728m.g, Ciclev10010852m.g, Ciclev10010937m.g, Ciclev10011179m.g, Ciclev10011382m.g, Ciclev10011406m.g, Ciclev10011496m.g, Ciclev10011728m.g, Ciclev10011876m.g, Ciclev10011989m.g, Ciclev10012374m.g, Ciclev10012495m.g, Ciclev10012511m.g, Ciclev10012575m.g, Ciclev10012646m.g, Ciclev10012875m.g, Ciclev10012884m.g, Ciclev10013155m.g, Ciclev10013196m.g, Ciclev10013242m.g, Ciclev10013318m.g,
Ciclev10013319m.g, Ciclev10013347m.g, Ciclev10013360m.g, Ciclev10013362m.g, Ciclev10013481m.g, Ciclev10013551m.g, Ciclev10013560m.g, Ciclev10013568m.g, Ciclev10013616m.g, Ciclev10013666m.g, Ciclev10013721m.g, Ciclev10013804m.g, Ciclev10013905m.g, Ciclev10013997m.g, Ciclev10014014m.g, Ciclev10014129m.g, Ciclev10014185m.g, Ciclev10014317m.g, Ciclev10014323m.g, Ciclev10014369m.g, Ciclev10014434m.g, Ciclev10014498m.g, Ciclev10014502m.g, Ciclev10014628m.g, Ciclev10014642m.g,
Ciclev10014647m.g, Ciclev10014674m.g, Ciclev10014695m.g, Ciclev10014856m.g, Ciclev10014865m.g, Ciclev10015069m.g, Ciclev10015084m.g, Ciclev10015231m.g, Ciclev10015332m.g, Ciclev10015416m.g, Ciclev10015565m.g, Ciclev10015599m.g, Ciclev10015613m.g, Ciclev10015663m.g, Ciclev10015771m.g, Ciclev10016463m.g, Ciclev10016684m.g, Ciclev10016857m.g, Ciclev10016916m.g, Ciclev10016942m.g, Ciclev10017073m.g, Ciclev10017179m.g, Ciclev10017320m.g, Ciclev10017323m.g, Ciclev10017370m.g,
Ciclev10017640m.g, Ciclev10017693m.g, Ciclev10017711m.g, Ciclev10017794m.g, Ciclev10017858m.g, Ciclev10018017m.g, Ciclev10018071m.g, Ciclev10018148m.g, Ciclev10018242m.g, Ciclev10018255m.g, Ciclev10018267m.g, Ciclev10018384m.g, Ciclev10018447m.g, Ciclev10018465m.g, Ciclev10018581m.g, Ciclev10018611m.g, Ciclev10018638m.g, Ciclev10018735m.g, Ciclev10019043m.g, Ciclev10019053m.g, Ciclev10019073m.g, Ciclev10019325m.g, Ciclev10019534m.g, Ciclev10019598m.g, Ciclev10019772m.g,
Ciclev10019857m.g, Ciclev10019866m.g, Ciclev10019932m.g, Ciclev10020033m.g, Ciclev10020271m.g, Ciclev10020371m.g, Ciclev10020540m.g, Ciclev10020595m.g, Ciclev10021130m.g, Ciclev10021153m.g, Ciclev10021253m.g, Ciclev10021254m.g, Ciclev10021328m.g, Ciclev10021425m.g, Ciclev10021721m.g, Ciclev10021773m.g, Ciclev10021951m.g, Ciclev10022077m.g, Ciclev10022095m.g, Ciclev10022104m.g, Ciclev10022110m.g, Ciclev10022581m.g, Ciclev10023271m.g, Ciclev10023530m.g, Ciclev10023567m.g,
Ciclev10023610m.g, Ciclev10023615m.g, Ciclev10023719m.g, Ciclev10023788m.g, Ciclev10023913m.g, Ciclev10023979m.g, Ciclev10023984m.g, Ciclev10024065m.g, Ciclev10024111m.g, Ciclev10024207m.g, Ciclev10024270m.g, Ciclev10024395m.g, Ciclev10024404m.g, Ciclev10024418m.g, Ciclev10024541m.g, Ciclev10024550m.g, Ciclev10024728m.g, Ciclev10024823m.g, Ciclev10024841m.g, Ciclev10024849m.g, Ciclev10024911m.g, Ciclev10024937m.g, Ciclev10024976m.g, Ciclev10024987m.g, Ciclev10025029m.g,
Ciclev10025194m.g, Ciclev10025232m.g, Ciclev10025235m.g, Ciclev10025465m.g, Ciclev10025530m.g, Ciclev10025631m.g, Ciclev10025699m.g, Ciclev10025703m.g, Ciclev10025828m.g, Ciclev10025879m.g, Ciclev10026074m.g, Ciclev10026133m.g, Ciclev10026344m.g, Ciclev10026393m.g, Ciclev10026484m.g, Ciclev10026863m.g, Ciclev10026937m.g, Ciclev10027005m.g, Ciclev10027132m.g, Ciclev10027162m.g, Ciclev10027311m.g, Ciclev10027430m.g, Ciclev10027536m.g, Ciclev10027568m.g, Ciclev10027682m.g,
Ciclev10027730m.g, Ciclev10027924m.g, Ciclev10027949m.g, Ciclev10028040m.g, Ciclev10028094m.g, Ciclev10028095m.g, Ciclev10028228m.g, Ciclev10028470m.g, Ciclev10028632m.g, Ciclev10028667m.g, Ciclev10028738m.g, Ciclev10029044m.g, Ciclev10029076m.g, Ciclev10029126m.g, Ciclev10029153m.g, Ciclev10029241m.g, Ciclev10029448m.g, Ciclev10029495m.g, Ciclev10029939m.g, Ciclev10030007m.g, Ciclev10030041m.g, Ciclev10030113m.g, Ciclev10030204m.g, Ciclev10030255m.g, Ciclev10030324m.g,
Ciclev10030554m.g, Ciclev10030625m.g, Ciclev10030748m.g, Ciclev10030800m.g, Ciclev10031056m.g, Ciclev10031097m.g, Ciclev10031128m.g, Ciclev10031175m.g, Ciclev10031461m.g, Ciclev10031511m.g, Ciclev10031598m.g, Ciclev10032183m.g, Ciclev10032318m.g, Ciclev10032350m.g, Ciclev10032585m.g, Ciclev10032786m.g, Ciclev10032922m.g, Ciclev10033306m.g, Ciclev10033494m.g, Ciclev10033545m.g, Ciclev10033572m.g, Ciclev10033718m.g
